interleukin-5 signaling pathway
Heterocephalus glaber, Rat Genome Database Pathway Ontology annotations

Interleukin-5 signaling plays important roles in the function of hematopoietic cells.

Identifier: PW:0000969
Synonyms: Il-5 signaling pathway
Parent terms: is a interleukin-3/interleukin-5/GM-CSF mediated signaling pathway
Evidence codes: ISO sequence orthology

Genes annotated directly: ISO from PID (11):
Cish, Grb2, Il5, Il5ra, Jak2, Lyn, Pik3ca, Pik3r1, Pim1, Ptpn11, Sdcbp
